Organism: Magnolia biondii
Source: MapMan bin assignment (PLAZA 5.0)

Phase (5):
MBI19_g21647_MAGBIO MBI06_g36503_MAGBIO MBI03_g24013_MAGBIO MBI06_g34034_MAGBIO MBI17_g07068_MAGBIO

Transfer phase (3):
MBI04_g20307_MAGBIO, MBI16_g31003_MAGBIO, MBI19_g25589_MAGBIO

MapMan bin: Coenzyme metabolism > iron-sulfur cluster assembly machinery > cytosolic CIA system
Identifier: 7.11.3
Parent bin: Coenzyme metabolism > iron-sulfur cluster assembly machinery
Child terms with annotated genes: Coenzyme metabolism > iron-sulfur cluster assembly machinery > cytosolic CIA system > assembly phase (5); Coenzyme metabolism > iron-sulfur cluster assembly machinery > cytosolic CIA system > transfer phase (3)
